ADP-L-glycero-beta-D-manno-heptose biosynthesis in Oceaniovalibus guishaninsula JLT2003

Class: Nucleotide-sugar biosynthesis. Proteins placed by automatic annotation (unreviewed entries).

Sub-pathway: ADP-L-glycero-beta-D-manno-heptose from D-glycero-beta-D-manno-heptose 7-phosphate
Step 3 of 4: D-glycero-beta-D-manno-heptose 1-phosphate adenylyltransferase (EC 2.7.7.70); D-glycero-beta-D-manno-heptose-7-phosphate kinase (EC 2.7.1.167). Genes: hldE (OCGS_2179, K2I4L7)
  D-glycero-beta-D-manno-heptose 1-phosphate + ATP + H(+) = ADP-D-glycero-beta-D-manno-heptose + diphosphate [RHEA:27465]
  D-glycero-beta-D-manno-heptose 7-phosphate + ATP = D-glycero-beta-D-manno-heptose 1,7-bisphosphate + ADP + H(+) [RHEA:27473]
